One subsystem of EMBL GEMs Paenibacillus larvae subsp larvae ATCC 9545, a genome-scale metabolic model of Paenibacillus larvae subsp larvae ATCC 9545: 11 reactions and 12 genes.
The model file names no subsystems; reactions are grouped by the subsystem or pathway that their identifiers have in BiGG, VMH, KEGG or MetaCyc, so a group may be only a fragment of its pathway.

- L-Alanine + Glyoxylate <=> Glycine + Pyruvate in the cytosol. Alanine glyoxylate aminotransferase  irreversible (EC 2.6.1.44), encoded by WP_036654263.1.
- L-Serine + 5,6,7,8-Tetrahydrofolate <=> Glycine + H2O + 5,10-Methylenetetrahydrofolate in the cytosol. Glycine hydroxymethyltransferase, reversible (EC 2.1.2.1), encoded by WP_023484047.1.
- Acetyl-CoA + Glycine <=> L-2-Amino-3-oxobutanoate + CoA in the cytosol. Glycine C-acetyltransferase (EC 2.3.1.37), encoded by WP_036654109.1.
- NADP+ + D-Serine <=> 2-Aminomalonate semialdehyde + H+ + NADPH in the cytosol. D-serine dehydrogenase, encoded by WP_023483319.1.
- NADP+ + L-Serine <=> 2-Aminomalonate semialdehyde + H+ + NADPH in the cytosol. L-serine dehydrogenase (EC 1.1.1.276), encoded by WP_023483319.1 or WP_024093327.1.
- ATP + (R)-Glycerate => D-Glycerate 2-phosphate + ADP + H+ in the cytosol. Glycerate kinase (EC 2.7.1.31), encoded by WP_023482492.1.
- 3-Phospho-D-glycerate + NAD+ => 3-Phosphohydroxypyruvate + H+ + NADH in the cytosol. Phosphoglycerate dehydrogenase (EC 1.1.1.95), encoded by WP_036658397.1.
- 3-Phosphohydroxypyruvate + L-Glutamate => 2-Oxoglutarate + O-Phospho-L-serine in the cytosol. Phosphoserine transaminase (EC 2.6.1.52), encoded by WP_036656062.1.
- H2O + O2 + Sarcosine => Formaldehyde + Glycine + Hydrogen peroxide in the cytosol. Sarcosine oxidase (EC 1.5.3.1), encoded by WP_023483618.1.
- D-Serine => Ammonium + Pyruvate in the cytosol. D-serine deaminase (EC 4.3.1.18), encoded by WP_023485099.1.
- L-Serine => Ammonium + Pyruvate in the cytosol. L-serine deaminase (EC 4.3.1.19), encoded by WP_023484590.1 and WP_036654129.1.

Genes: WP_036654263.1, WP_023483319.1, WP_023484047.1, WP_036654109.1, WP_023482492.1, WP_024093327.1, WP_036658397.1, WP_036656062.1, WP_023483618.1, WP_023485099.1, WP_023484590.1, WP_036654129.1

Subsystem: Glycine and Serine Metabolism